EMBL GEMs Hoeflea phototrophica DFL 43: Anaplerotic Reactions
Organism: Hoeflea phototrophica DFL 43
6 reactions and 8 genes.
The model file names no subsystems; reactions are grouped by the subsystem or pathway that their identifiers have in BiGG, VMH, KEGG or MetaCyc, so a group may be only a fragment of its pathway.

1. Isocitrate lyase (ICL), EC 4.1.3.1
   Isocitrate => Glyoxylate + Succinate  (cytosol)
   Genes: WP_007195927.1

2. Malate synthase (MALS), EC 2.3.3.9
   Acetyl-CoA + Glyoxylate + H2O => Coenzyme A + H+ + L-Malate  (cytosol)
   Genes: WP_007199547.1

3. Malic enzyme (NADP) (ME2), EC 1.1.1.40
   L-Malate + Nicotinamide adenine dinucleotide phosphate => CO2 + Nicotinamide adenine dinucleotide phosphate - reduced + Pyruvate  (cytosol)
   Genes: WP_007197732.1 or WP_007199838.1

4. Inorganic diphosphatase (PPA), EC 3.6.1.1
   H2O + Diphosphate => H+ + 2 Phosphate  (cytosol)
   Genes: WP_007196199.1 or WP_007197545.1 or WP_007199407.1

5. Inorganic triphosphatase (PPA2), EC 3.6.1.25
   H2O + Inorganic triphosphate => H+ + Phosphate + Diphosphate  (cytosol)
   Genes: WP_007196199.1 or WP_007197545.1

6. Phosphoenolpyruvate carboxykinase (PPCK), EC 4.1.1.49
   ATP + Oxaloacetate => ADP + CO2 + Phosphoenolpyruvate  (cytosol)
   Genes: WP_040448840.1